Pectin biosynthesis in Musa acuminata subsp. malaccensis

Class: Glycan metabolism. Proteins placed by automatic annotation (unreviewed entries).

Other members. Genes: Ma01_g05410 (A0A804HQK4), Ma02_g01920 (A0A804HYB1), Ma02_g15390 (A0A804I347), Ma03_g04000 (A0A804I880), Ma03_g16750 (A0A804ICX0), Ma03_g17270 (A0A804ID31), Ma03_g26450 (A0A804IGJ1), Ma04_g01590 (A0A804IJW7), Ma04_g14450 (A0A804IPQ0), Ma04_g26130 (A0A804IU07), Ma04_g29830 (A0A804IVG3), Ma04_g39140 (A0A804IYT4), Ma04_g40070 (A0A804IZ54), Ma05_g00760 (A0A804IZF7), Ma05_g01550 (A0A804IZQ2), Ma05_g07300 (A0A804J1W7), Ma06_g02240 (A0A804JBQ3), Ma06_g03160 (A0A804JC36), Ma06_g13490 (A0A804JFV4), Ma06_g20570 (A0A804JIF2), Ma07_g00580 (A0A804JQM8), Ma07_g06220 (A0A804JSR8), Ma07_g18890 (A0A804JXA3), Ma07_g19300 (A0A804JXF2), Ma08_g09120 (A0A804K4K1), Ma08_g28330 (A0A804KBQ3), Ma08_g28660 (A0A804KBU7), Ma09_g24740 (A0A804KNC7), Ma09_g30500 (A0A804KQG8), Ma10_g04860 (A0A804KSP3), Ma10_g17200 (A0A804KX80), Ma10_g29790 (A0A804L1T2), Ma11_g06350 (A0A804L4V8), Ma11_g07000 (A0A804L548), Ma11_g14050 (A0A804L7P0), Ma11_g23340 (A0A804LB39)
